One subsystem of EMBL GEMs Hymenobacter gelipurpurascens DSM 11116, a genome-scale metabolic model of Hymenobacter gelipurpurascens DSM 11116: 6 reactions and 3 genes.
The model file names no subsystems; reactions are grouped by the subsystem or pathway that their identifiers have in BiGG, VMH, KEGG or MetaCyc, so a group may be only a fragment of its pathway.

1. 4 Hydroxyphenylpyruvateoxygen oxidoreductase, EC 1.13.11.27
   3-(4-Hydroxyphenyl)pyruvate + O2 -> CO2 + Homogentisate  (cytosol)
   Genes: WP_088841562.1

2. Homogentisateoxygen 1 2 oxidoreductase  decyclizing, EC 1.13.11.5
   O2 + Homogentisate -> H+ + 4 Maleylacetoacetate  (cytosol)

3. Maleylacetoacetate isomerase, EC 5.2.1.2
   4 Maleylacetoacetate -> 4 Fumarylacetoacetate  (cytosol)

4. Fumarylacetoacetase, EC 3.7.1.2
   H2O + 4 Fumarylacetoacetate -> Acetoacetate + Fumarate + H+  (cytosol)
   Genes: WP_088842271.1

5. 2-hydroxyhepta-2,4-diene-1,7-dioate isomerase
   2-Hydroxyhepta-2-4-dienedioate <-> 2-Oxohept-3-ene-1,7-dioate  (cytosol)
   Genes: WP_088843636.1

6. 2-oxo-hept-3-ene-1,7-dioate hydratase, EC 4.2.1.-
   H2O + 2-Oxohept-3-ene-1,7-dioate -> 2,4-Dihydroxyhept-2-enedioate  (cytosol)

Subsystem: Tyrosine metabolism